Organism: Calamus simplicifolius
Source: MapMan bin assignment (PLAZA 5.0)

Non-haem ferritin (5):
CALSI_Maker00005682, CALSI_Maker00005781, CALSI_Maker00023741, CALSI_Maker00033043, CALSI_Maker00033296

Transporter (2):
CALSI_Maker00025287, CALSI_Maker00033261

Transporter (1):
CALSI_Maker00022815

MapMan bin: Nutrient uptake > metal homeostasis > iron > iron storage
Identifier: 25.4.2.4
Parent bin: Nutrient uptake > metal homeostasis > iron
Child terms with annotated genes: Nutrient uptake > metal homeostasis > iron > iron storage > non-haem ferritin (5); Nutrient uptake > metal homeostasis > iron > iron storage > iron transporter (PIC) (2); Nutrient uptake > metal homeostasis > iron > iron storage > iron transporter (VIT) (1)
